Coenzyme A biosynthesis in Caulobacter vibrioides NA1000

Class: Cofactor biosynthesis. Proteins placed by automatic annotation (unreviewed entries).

Sub-pathway: CoA from (R)-pantothenate
Step 1 of 5: pantothenate kinase (EC 2.7.1.33). Genes: coaX (CCNA_02013, A0A0H3C9A7)
  (R)-pantothenate + ATP = (R)-4'-phosphopantothenate + ADP + H(+) [RHEA:16373]
Step 3 of 5: phosphopantothenoylcysteine decarboxylase (EC 4.1.1.36); phosphopantothenate--cysteine ligase (CTP) (EC 6.3.2.5). Genes: coaBC (CCNA_03827, A0A0H3CEG5)
  N-[(R)-4-phosphopantothenoyl]-L-cysteine + H(+) = (R)-4'-phosphopantetheine + CO2 [RHEA:16793]
  (R)-4'-phosphopantothenate + L-cysteine + CTP = N-[(R)-4-phosphopantothenoyl]-L-cysteine + CMP + diphosphate + H(+) [RHEA:19397]
Step 5 of 5: dephospho-CoA kinase (EC 2.7.1.24). Genes: coaE (CCNA_00004, A0A0H3C2I0)
  3'-dephospho-CoA + ATP = ADP + CoA + H(+) [RHEA:18245]
